MapMan bin: Solute transport > carrier-mediated transport > CPA superfamily > CPA-2 family > proton:monovalent cation antiporter (CHX-type)
Species: Arabidopsis thaliana
Database: MapMan bin assignment (Mercator4 X4, Ensembl Plants 39)
Identifier: 24.2.8.2.1
Parent bin: Solute transport > carrier-mediated transport > CPA superfamily > CPA-2 family

Genes assigned to this bin (27):
ATCHX1, ATCHX13, ATCHX5, ATCHX7, ATCHX8, CHX10, CHX11, CHX12, CHX14, CHX16, CHX17, CHX18, CHX19, CHX2, CHX20, CHX21, CHX23, CHX24, CHX25, CHX26, CHX27, chx28, CHX3, CHX4, CHX6A,
CHX6B, CHX9
